pyrimidine deoxyribonucleotides dephosphorylation

Organism: Quercus suber
Source: CorkoakCyc enzyme list, placed on PMN pathways by enzyme name (computationally predicted pathway/genome database)

Identifier: PWY-7206
Pathway class: Metabolic Clusters; Pyrimidine Deoxyribonucleoside Degradation
Evidence in the reference record: experimental

Steps:
1. 5-hydroxy-CTP + H2O => 5-hydroxy-CMP + diphosphate + H+ (EC 3.6.1; RXN-14188)
   no enzyme is linked to this step in the database
2. dUTP + H2O => H+ + dUMP + diphosphate (EC 3.6.1.23, 3.6.1.9; DUTP-PYROP-RXN)
   enzyme: dUTP diphosphatase, encoded by LOC112041182, LOC112016996, LOC112026968, LOC112001909
3. dCTP + H2O => H+ + dCMP + diphosphate (EC 3.6.1.9, 3.6.1.12, 3.6.1.65; DCTP-PYROPHOSPHATASE-RXN)
   enzyme: dCTP pyrophosphohydrolase, encoded by LOC112021061, LOC112026408, LOC112009978, LOC112011113, LOC112033465, LOC112033471, LOC112033473, LOC111987019

Genes (12): LOC112041182, LOC112016996, LOC112026968, LOC112001909, LOC112021061, LOC112026408, LOC112009978, LOC112011113, LOC112033465, LOC112033471, LOC112033473, LOC111987019
